Coenzyme metabolism > chlorophyll metabolism > chlorophyll biosynthesis > magnesium-chelatase complex > component CHLI
Glycine max, MapMan bin assignment (PLAZA 5.0)

Identifier: 7.13.1.1.3
Parent bin: Coenzyme metabolism > chlorophyll metabolism > chlorophyll biosynthesis > magnesium-chelatase complex

Genes assigned to this bin (4):
LOC100781940 LOC100815274 LOC100801560 CHLI
